One subsystem of AGORA2 Cupriavidus metallidurans CH34, a genome-scale metabolic model of Cupriavidus metallidurans CH34, version 2.01: 9 reactions and 7 genes.

reaction | equation | compartment | EC | gene rule | PMID
Cytosine Deaminase | cytosine + H2O + H+ → Ammonium + uracil | cytosol | 3.5.4.1 | RMET_RS23525 | -
Dihydropyrimidinase (5, 6-Dihydrouracil) | 5,6-dihydrouracil + H2O → N-carbamoyl-beta-alaninate + H+ | cytosol | 3.5.2.2 | RMET_RS20130 | -
B-Ureidopropionase | N-carbamoyl-beta-alaninate + H2O + 2 H+ → beta-alanine + CO2 + Ammonium | cytosol | 3.5.1.6 | RMET_RS08160 | -
Dihydropyrimidinase (Dihydrothymine) | 5,6-dihydrothymine + H2O → 3-Ureidoisobutyrate + H+ | cytosol | 3.5.2.2 | RMET_RS20130 | -
Beta-Ureidopropionase (D-3-Amino-Isobutanoate Forming) | 3-Ureidoisobutyrate + H2O + 2 H+ → D-3-Amino-isobutanoate + CO2 + Ammonium | cytosol | - | RMET_RS08160 | -
DUTP Diphosphatase | dUTP + H2O → dUMP + H+ + Diphosphate | cytosol | 3.6.1.-, 3.6.1.23, 3.6.1.9 | RMET_RS14480 | -
5-Nucleotidase (dUMP) | dUMP + H2O → Deoxyuridine + phosphate | cytosol | 3.1.3.5, 3.1.3.89 | RMET_RS20800 or RMET_RS10605 | -
5-Methylcytosine aminohydrolase | 5-Methylcytosine + H2O + H+ → Ammonium + Thymine | cytosol | 3.5.4.1 | RMET_RS23525 | -
P1,P4-Bis(5-nucleosyl)-tetraphosphate nucleotidohydrolase | H2O + P1,P4-Bis(5-uridyl) tetraphosphate; UppppU ⇌ 2 H+ + UMP + UTP | cytosol | 3.6.1.17 | RMET_RS01075 | -

Subsystem: Pyrimidine catabolism